# Lysine biosynthesis - Billgrantia tianxiuensis
KEGG pathway htx00300
Organism: Billgrantia tianxiuensis (Prokaryotes > Bacteria > other Gammaproteobacteria > Billgrantia)
Genes are placed on KEGG's reference pathway by orthology. The organism may not use every step.
Only part of this genome's gene assignments is listed here.
Class: Metabolism > Amino acid metabolism

## Lysine biosynthesis, succinyl-DAP pathway, aspartate => lysine (module M00016, partly present)
Step 1: L-Aspartate => 4-Phospho-L-aspartate. ATP + L-Aspartate <=> ADP + 4-Phospho-L-aspartate (R00480, EC 2.7.2.4). Catalysed by aspartate kinase: EKK97_03325, EKK97_22225.
Step 2: 4-Phospho-L-aspartate => L-Aspartate 4-semialdehyde. L-Aspartate 4-semialdehyde + Orthophosphate + NADP+ <=> 4-Phospho-L-aspartate + NADPH + H+ (R02291, EC 1.2.1.11). Catalysed by aspartate-semialdehyde dehydrogenase: asd (EKK97_14305).
Step 3: L-Aspartate 4-semialdehyde => (2S,4S)-4-Hydroxy-2,3,4,5-tetrahydrodipicolinate. L-Aspartate 4-semialdehyde + Pyruvate <=> (2S,4S)-4-Hydroxy-2,3,4,5-tetrahydrodipicolinate + H2O (R10147, EC 4.3.3.7). Catalysed by 4-hydroxy-tetrahydrodipicolinate synthase: EKK97_05165.
Step 4: (2S,4S)-4-Hydroxy-2,3,4,5-tetrahydrodipicolinate => 2,3,4,5-Tetrahydrodipicolinate. 2,3,4,5-Tetrahydrodipicolinate + NAD+ + H2O <=> (2S,4S)-4-Hydroxy-2,3,4,5-tetrahydrodipicolinate + NADH + H+ (R04198, EC 1.17.1.8). Catalysed by 4-hydroxy-tetrahydrodipicolinate reductase: EKK97_22120. Alternatively: 2,3,4,5-Tetrahydrodipicolinate + NADP+ + H2O <=> (2S,4S)-4-Hydroxy-2,3,4,5-tetrahydrodipicolinate + NADPH + H+ (R04199, EC 1.17.1.8). Catalysed by 4-hydroxy-tetrahydrodipicolinate reductase: EKK97_22120.
Step 5: 2,3,4,5-Tetrahydrodipicolinate => N-Succinyl-2-L-amino-6-oxoheptanedioate. Succinyl-CoA + 2,3,4,5-Tetrahydrodipicolinate + H2O <=> CoA + N-Succinyl-2-L-amino-6-oxoheptanedioate (R04365, EC 2.3.1.117). Catalysed by 2,3,4,5-tetrahydropyridine-2,6-dicarboxylate N-succinyltransferase: dapD (EKK97_02975).
Step 6: N-Succinyl-2-L-amino-6-oxoheptanedioate <=> N-Succinyl-LL-2,6-diaminoheptanedioate. N-Succinyl-LL-2,6-diaminoheptanedioate + 2-Oxoglutarate <=> N-Succinyl-2-L-amino-6-oxoheptanedioate + L-Glutamate (R04475, EC 2.6.1.17). Catalysed by acetylornithine/N-succinyldiaminopimelate aminotransferase: EKK97_19625; N-succinyldiaminopimelate aminotransferase: dapC (EKK97_02985).
Step 7: N-Succinyl-LL-2,6-diaminoheptanedioate => LL-2,6-Diaminoheptanedioate. N-Succinyl-LL-2,6-diaminoheptanedioate + H2O <=> Succinate + LL-2,6-Diaminoheptanedioate (R02734, EC 3.5.1.18). Catalysed by succinyl-diaminopimelate desuccinylase: EKK97_02970.
Step 8: LL-2,6-Diaminoheptanedioate <=> meso-2,6-Diaminoheptanedioate. Reaction R02735.
Step 9: meso-2,6-Diaminoheptanedioate => L-Lysine. meso-2,6-Diaminoheptanedioate <=> L-Lysine + CO2 (R00451, EC 4.1.1.20). Catalysed by diaminopimelate decarboxylase: lysA (EKK97_22365).

## Further reactions
* L-Homoserine <=> L-Aspartate 4-semialdehyde. L-Homoserine + NAD+ <=> L-Aspartate 4-semialdehyde + NADH + H+ (R01773, EC 1.1.1.3). Catalysed by homoserine dehydrogenase: EKK97_02765, EKK97_19735.
* L-Homoserine <=> L-Aspartate 4-semialdehyde. L-Homoserine + NADP+ <=> L-Aspartate 4-semialdehyde + NADPH + H+ (R01775, EC 1.1.1.3). Catalysed by homoserine dehydrogenase: EKK97_02765, EKK97_19735.
